Phytoene biosynthesis in Filobasidium floriforme

Class: Carotenoid biosynthesis. Proteins placed by automatic annotation (unreviewed entries).

Sub-pathway: all-trans-phytoene from geranylgeranyl diphosphate
Step 1 of 1: 15-cis-phytoene synthase (EC 2.5.1.32); lycopene beta-cyclase (EC 5.5.1.19). Genes: FFLO_01391 (A0A8K0NSG2)
  2 (2E,6E,10E)-geranylgeranyl diphosphate = 15-cis-phytoene + 2 diphosphate [RHEA:34475]
  all-trans-lycopene = gamma-carotene [RHEA:32219]
  gamma-carotene = all-trans-beta-carotene [RHEA:32239]
